Proteasome - Barrientosiimonas endolithica
KEGG pathway bei03050
Organism: Barrientosiimonas endolithica (Prokaryotes > Bacteria > Actinomycetota > Barrientosiimonas)
The steps and any description are KEGG's general ones. This genome's genes are matched to them by orthology.
Class: Genetic Information Processing > Folding, sorting and degradation

[Genes]
  arc (GCM100_15650): proteasome-associated ATPase [K13527]
  GCM100_15820: hypothetical protein [K03432; EC 3.4.25.1]
  prcB (GCM100_15810): proteasome subunit beta [K03433; EC 3.4.25.1]
